# Cell division > DNA replication > initiation > GINS DNA replication fork maintenance complex > component SLD5

Organism: Cucumis sativus
Source: MapMan bin assignment (MapMan store resource 536)

Genes assigned to this bin (1):
- csav3_3g008790

Identifier: 13.1.2.5.4
Parent bin: Cell division > DNA replication > initiation > GINS DNA replication fork maintenance complex
